(R)-pantothenate biosynthesis in Microvirga flocculans

Class: Cofactor biosynthesis. Proteins placed by automatic annotation (unreviewed entries).

Sub-pathway: (R)-pantoate from 3-methyl-2-oxobutanoate
Step 2 of 2: 2-dehydropantoate 2-reductase (EC 1.1.1.169). Genes: GGR34_003432 (A0A7W6IHV0)
  (R)-pantoate + NADP(+) = 2-dehydropantoate + NADPH + H(+) [RHEA:16233]
